Pathway: Two-component system - Paucilactobacillus nenjiangensis
KEGG pathway lnn02020
Organism: Paucilactobacillus nenjiangensis (Prokaryotes > Bacteria > Bacilli > Paucilactobacillus)
Genes are placed on KEGG's reference pathway by orthology. The organism may not use every step.
Class: Environmental Information Processing > Signal transduction

Interactions and regulation (reference wiring, genes placed by orthology)
Key: -> activation, -| inhibition, => induced expression, =| repressed expression, --- binding, -+- dissociation, ..> indirect effect, -/- lost interaction, ... state change.
walK -> F0161_00130 [vicR] (phosphorylation)
F0161_05190 [arlS] -> F0161_05185 [arlR] (phosphorylation)
F0161_00910 [lytS] -> F0161_00915 [lytT] (phosphorylation)
F0161_00915 [lytT] => F0161_00920 [lrgA]; F0161_00925 [lrgB]

Genes
F0161_04435: winged-helix domain-containing protein [K07658]
pstS (F0161_04440): phosphate ABC transporter substrate-binding protein PstS family protein [K02040]
pstS (F0161_04445): phosphate ABC transporter substrate-binding protein PstS family protein [K02040]
F0161_00155: PDZ domain-containing protein [K04771; EC 3.4.21.107]
walK (F0161_00135): cell wall metabolism sensor histidine kinase WalK [K07652; EC 2.7.13.3]
F0161_00130: response regulator transcription factor [K07668]
dnaA (F0161_00005): chromosomal replication initiator protein DnaA [K02313]
dltA (F0161_04895): D-alanine--poly(phosphoribitol) ligase subunit DltA [K03367; EC 6.1.1.13]
dltB (F0161_04900): D-alanyl-lipoteichoic acid biosynthesis protein DltB [K03739]
dltC (F0161_04905): D-alanine--poly(phosphoribitol) ligase subunit DltC [K14188; EC 6.1.1.13]
dltD (F0161_04910): D-alanyl-lipoteichoic acid biosynthesis protein DltD [K03740]
F0161_00725: M15 family metallopeptidase [K08641; EC 3.4.13.22]
F0161_09345: M15 family metallopeptidase [K08641; EC 3.4.13.22]
F0161_05190: HAMP domain-containing histidine kinase [K18940; EC 2.7.13.3]
F0161_05185: response regulator transcription factor [K18941]
F0161_00910: sensor histidine kinase [K07704; EC 2.7.13.3]
F0161_00915: response regulator [K07705]
F0161_00920: murein hydrolase regulator LrgA [K05338]
F0161_00925: antiholin LrgB [K05339]
F0161_09595: serine hydrolase [K01467; EC 3.5.2.6]
F0161_03300: sensor histidine kinase [K11623; EC 2.7.13.3]
glnA (F0161_05310): type I glutamate--ammonia ligase [K01915; EC 6.3.1.2]
F0161_00430: cytochrome ubiquinol oxidase subunit I [K00425; EC 7.1.1.7]
cydB (F0161_00435): cytochrome d ubiquinol oxidase subunit II [K00426; EC 7.1.1.7]
F0161_09745: low molecular weight phosphotyrosine protein phosphatase [K25307; EC 3.1.3.48]
F0161_03970: UDP-N-acetylglucosamine 2-epimerase (non-hydrolyzing) [K01791; EC 5.1.3.14]
